Organism: Leeuwenhoekiella polynyae. Proteins placed by automatic annotation (unreviewed entries).

Sub-pathway: dUMP from dCTP (dUTP route)
Step 2 of 2: dUTP diphosphatase (EC 3.6.1.23). Genes: dut (DSM02_377, A0A4Q0PH91)
  dUTP + H2O = dUMP + diphosphate + H(+) [RHEA:10248]

Pathway: dUMP biosynthesis (pyrimidine metabolism) in Leeuwenhoekiella polynyae.
